Phosphate and sulfur in Bacillus azotoformans LMG 9581
Subsystem of EMBL GEMs Bacillus azotoformans LMG 9581, a genome-scale metabolic model of Bacillus azotoformans LMG 9581. It holds 3 reactions and 1 gene.
The model file names no subsystems; reactions are grouped by the subsystem or pathway that their identifiers have in BiGG, VMH, KEGG or MetaCyc, so a group may be only a fragment of its pathway.

1. FMN dependent monooxygenase  hexanesulfonate (FDMO3_1)
   O2 + Flavin mononucleotide reduced + Hexanesulfonate => FMN + H+ + H2O + Sulfite + Hexanal  (cytosol)

2. Sulfite reductase  NADPH2 (SULR_1), EC 1.8.1.2
   4 H+ + 3 NADPH + Sulfite => 3 H2O + Hydrogen sulfide + 3 NADP+  (cytosol)
   Genes: P9E47_RS12955

3. FMN dependent monooxygenase  taurine (FDMO4_1)
   O2 + Taurine + Flavin mononucleotide reduced => FMN + H+ + H2O + Sulfite + Aminoacetaldehyde  (cytosol)